# Glyoxylate and dicarboxylate metabolism - Nitrospirillum viridazoti
KEGG pathway nao00630
Organism: Nitrospirillum viridazoti (Prokaryotes > Bacteria > Alphaproteobacteria > Nitrospirillum)
Projected from a reference pathway through KEGG orthologs, so not all of it need apply to this organism.
Class: Metabolism > Carbohydrate metabolism

Glyoxylate cycle (module M00012, complete in this genome)
1) Acetyl-CoA + Oxaloacetate <=> Citrate. Citrate + CoA <=> Acetyl-CoA + H2O + Oxaloacetate (R00351, EC 2.3.3.1). Catalysed by citrate synthase: Y958_06705, gltA (Y958_08035), Y958_17515, Y958_30670.
2) Citrate <=> cis-Aconitate. Citrate <=> cis-Aconitate + H2O (R01325, EC 4.2.1.3). Catalysed by aconitate hydratase A / 2-methylisocitrate dehydratase: acnA (Y958_01255).
3) cis-Aconitate <=> Isocitrate. Isocitrate <=> cis-Aconitate + H2O (R01900, EC 4.2.1.3). Catalysed by aconitate hydratase A / 2-methylisocitrate dehydratase: acnA.
4) Isocitrate => Glyoxylate. Isocitrate <=> Succinate + Glyoxylate (R00479, EC 4.1.3.1). Catalysed by isocitrate/methylisocitrate lyase: Y958_13785.
5) Acetyl-CoA + Glyoxylate <=> (S)-Malate. (S)-Malate + CoA <=> Acetyl-CoA + H2O + Glyoxylate (R00472, EC 2.3.3.9). Catalysed by malate synthase: Y958_23170.
6) (S)-Malate <=> Oxaloacetate. (S)-Malate + NAD+ <=> Oxaloacetate + NADH + H+ (R00342, EC 1.1.1.37). Catalysed by malate dehydrogenase: mdh (Y958_10830), Y958_16915.

Propanoyl-CoA metabolism, propanoyl-CoA => succinyl-CoA (module M00741, complete in this genome)
1) Propanoyl-CoA => (S)-Methylmalonyl-CoA. ATP + Propanoyl-CoA + HCO3- <=> ADP + Orthophosphate + (S)-Methylmalonyl-CoA (R01859, EC 6.4.1.3). Catalysed by propionyl-CoA carboxylase alpha subunit: Y958_17720; propionyl-CoA carboxylase beta subunit: Y958_17725.
2) (S)-Methylmalonyl-CoA => (R)-Methylmalonyl-CoA. (R)-Methylmalonyl-CoA <=> (S)-Methylmalonyl-CoA (R02765, EC 5.1.99.1). Catalysed by methylmalonyl-CoA/ethylmalonyl-CoA epimerase: mce (Y958_18945).
3) (R)-Methylmalonyl-CoA <=> Succinyl-CoA (R00833, EC 5.4.99.2). Catalysed by methylmalonyl-CoA mutase: Y958_17715.

Further reactions
* Acetyl-CoA => Acetoacetyl-CoA. 2 Acetyl-CoA <=> CoA + Acetoacetyl-CoA (R00238, EC 2.3.1.9). Catalysed by acetyl-CoA C-acetyltransferase: Y958_04340, Y958_11770, Y958_14600, Y958_16425.
* Acetoacetyl-CoA => (R)-3-Hydroxybutanoyl-CoA. (R)-3-Hydroxybutanoyl-CoA + NADP+ <=> Acetoacetyl-CoA + NADPH + H+ (R01977, EC 1.1.1.36). Catalysed by acetoacetyl-CoA reductase: Y958_11765, Y958_30590.
* (2S)-Ethylmalonyl-CoA <=> (2R)-Ethylmalonyl-CoA (R09979, EC 5.1.99.1). Catalysed by methylmalonyl-CoA/ethylmalonyl-CoA epimerase: mce.
* D-Ribulose 1,5-bisphosphate => 2-Phosphoglycolate + 3-Phospho-D-glycerate. D-Ribulose 1,5-bisphosphate + Oxygen <=> 3-Phospho-D-glycerate + 2-Phosphoglycolate (R03140, EC 4.1.1.39). Catalysed by ribulose-bisphosphate carboxylase large chain: rbcL (Y958_13945); ribulose-bisphosphate carboxylase small chain: Y958_13940.
* 2-Phosphoglycolate => Glycolate. 2-Phosphoglycolate + H2O <=> Glycolate + Orthophosphate (R01334, EC 3.1.3.18). Catalysed by phosphoglycolate phosphatase: Y958_07790, Y958_09025, gph (Y958_18525).
* Hydrogen peroxide => Oxygen. 2 Hydrogen peroxide <=> Oxygen + 2 H2O (R00009, EC 1.11.1.6). Catalysed by catalase: Y958_08625, Y958_10970, Y958_21190, Y958_28895, katE (Y958_29490).
* Glycine => L-Serine. 5,10-Methylenetetrahydrofolate + Glycine + H2O <=> Tetrahydrofolate + L-Serine (R00945, EC 2.1.2.1). Catalysed by glycine hydroxymethyltransferase: glyA (Y958_07155).
* Hydroxypyruvate => D-Glycerate. D-Glycerate + NAD+ <=> Hydroxypyruvate + NADH + H+ (R01388, EC 1.1.1.26). Catalysed by glyoxylate reductase: Y958_13565.
* D-Glycerate => 3-Phospho-D-glycerate. ATP + D-Glycerate <=> ADP + 3-Phospho-D-glycerate (R01514, EC 2.7.1.31). Catalysed by D-glycerate 3-kinase: Y958_30775.
* Glycine => Ammonia. Glycine + Tetrahydrofolate + NAD+ <=> 5,10-Methylenetetrahydrofolate + Ammonia + CO2 + NADH + H+ (R01221, EC 1.4.1.27). Catalysed by glycine cleavage system P protein (glycine dehydrogenase) subunit 1: Y958_10535; glycine cleavage system P protein (glycine dehydrogenase) subunit 2: Y958_10530; dihydrolipoyl dehydrogenase: lpdA (Y958_07900), Y958_10805, lpdA (Y958_27305); glycine cleavage system T protein (aminomethyltransferase): gcvT (Y958_10545); glycine cleavage system H protein: gcvH (Y958_10540).
* Oxalate => Formate. Oxalate <=> Formate + CO2 (R00522, EC 4.1.1.2). Catalysed by oxalate decarboxylase: Y958_08235, Y958_17840.
* Formate <=> CO2. Formate + NAD+ <=> H+ + CO2 + NADH (R00519, EC 1.17.1.9). Catalysed by formate dehydrogenase major subunit: fdnG (Y958_18885), Y958_18890, Y958_22525; formate dehydrogenase iron-sulfur subunit: fdxH (Y958_18880), Y958_22520; formate dehydrogenase subunit delta: Y958_22535; formate dehydrogenase subunit gamma: Y958_18875, Y958_22515.
* Glycolate <=> Glyoxylate. Glycolate + NAD+ <=> Glyoxylate + NADH + H+ (R00717, EC 1.1.1.26). Catalysed by glyoxylate reductase: Y958_13565.
* L-Glutamate => L-Glutamine. ATP + L-Glutamate + Ammonia <=> ADP + Orthophosphate + L-Glutamine (R00253, EC 6.3.1.2). Catalysed by glutamine synthetase: Y958_08740, glnA (Y958_20400), Y958_23890.
* Hydroxypyruvate <=> 2-Hydroxy-3-oxopropanoate (R01394, EC 5.3.1.22). Catalysed by hydroxypyruvate isomerase: Y958_05180.
* Acetate => Acetyl-CoA. ATP + Acetate + CoA <=> AMP + Diphosphate + Acetyl-CoA (R00235, EC 6.2.1.1). Catalysed by acetyl-CoA synthetase: acs (Y958_02065).
* 4-Hydroxy-2-oxoglutarate <=> Pyruvate + Glyoxylate (R00470, EC 4.1.3.42). Catalysed by 2-dehydro-3-deoxyphosphogluconate aldolase / (4S)-4-hydroxy-2-oxoglutarate aldolase: Y958_18495.
* N-Formylderivatives => Formate. N-Formyl-L-glutamate + H2O <=> Formate + L-Glutamate (R00525, EC 3.5.1.68). Catalysed by N-formylglutamate deformylase: hutG (Y958_25565), hutG (Y958_26935).
* N-Formylderivatives => Formate. 10-Formyltetrahydrofolate + H2O <=> Formate + Tetrahydrofolate (R00944, EC 3.5.1.10). Catalysed by formyltetrahydrofolate deformylase: purU (Y958_25365).
* N-Formylderivatives => Formate. L-Formylkynurenine + H2O <=> Formate + L-Kynurenine (R01959, EC 3.5.1.9). Catalysed by arylformamidase: kynB (Y958_24985).
* meso-Tartaric acid <=> 2-Hydroxy-3-oxosuccinate. meso-Tartaric acid + NAD+ <=> 2-Hydroxy-3-oxosuccinate + NADH + H+ (R02545, EC 1.1.1.93). Catalysed by tartrate dehydrogenase/decarboxylase / D-malate dehydrogenase: Y958_26555.
* (R,R)-Tartaric acid <=> 2-Hydroxy-3-oxosuccinate. (R,R)-Tartaric acid + NAD+ <=> 2-Hydroxy-3-oxosuccinate + NADH + H+ (R06180, EC 1.1.1.93). Catalysed by tartrate dehydrogenase/decarboxylase / D-malate dehydrogenase: Y958_26555.

Other genes on the map
* Y958_13780: malate synthase
* Y958_01795: glyoxylate/hydroxypyruvate reductase
* Y958_26510: glyoxylate/hydroxypyruvate reductase

Modules complete in this genome
* Glyoxylate cycle (M00012)
* Propanoyl-CoA metabolism, propanoyl-CoA => succinyl-CoA (M00741)
* Glycine cleavage system (M00621)
